A KEGG organism pathway
Organism: Planococcus halotolerans (Prokaryotes > Bacteria > Bacilli > Planococcus)
The steps and any description are KEGG's general ones. This genome's genes are matched to them by orthology.
Only part of this genome's gene assignments is listed here.

[Reaction sequence 1]
Step 1: Acetyl-[acyl-carrier protein] + Malonyl-[acyl-carrier protein] => Acetoacetyl-[acp]. Acetyl-[acyl-carrier protein] + Malonyl-[acyl-carrier protein] <=> Acetoacetyl-[acp] + CO2 + Acyl-carrier protein (R04355, EC 2.3.1.179). Catalysed by 3-oxoacyl-[acyl-carrier-protein] synthase II: fabF (DNR44_009080).
Step 2: Acetoacetyl-[acp] <=> (3R)-3-Hydroxybutanoyl-[acyl-carrier protein]. (3R)-3-Hydroxybutanoyl-[acyl-carrier protein] + NADP+ <=> Acetoacetyl-[acp] + NADPH + H+ (R04533, EC 1.1.1.100). Catalysed by 3-oxoacyl-[acyl-carrier protein] reductase: DNR44_001520, DNR44_005875, fabG (DNR44_010415), DNR44_010695, DNR44_011745, DNR44_016605.
Step 3: (3R)-3-Hydroxybutanoyl-[acyl-carrier protein] <=> But-2-enoyl-[acyl-carrier protein]. (3R)-3-Hydroxybutanoyl-[acyl-carrier protein] <=> But-2-enoyl-[acyl-carrier protein] + H2O (R04428, EC 4.2.1.59). Catalysed by 3-hydroxyacyl-[acyl-carrier-protein] dehydratase: fabZ (DNR44_007750).
Step 4: But-2-enoyl-[acyl-carrier protein] <=> Butyryl-[acp]. Butyryl-[acp] + NAD+ <=> But-2-enoyl-[acyl-carrier protein] + NADH + H+ (R04429, EC 1.3.1.9). Catalysed by enoyl-[acyl-carrier protein] reductase I: fabI (DNR44_009210). Alternatively: Butyryl-[acp] + NADP+ <=> But-2-enoyl-[acyl-carrier protein] + NADPH + H+ (R04430, EC 1.3.1.10, 1.3.1.104). Catalysed by enoyl-[acyl-carrier protein] reductase I: fabI; enoyl-[acyl-carrier protein] reductase III: fabL (DNR44_015760).
Step 5: Butyryl-[acp] + Malonyl-[acyl-carrier protein] => 3-Oxohexanoyl-[acp]. Butyryl-[acp] + Malonyl-[acyl-carrier protein] <=> 3-Oxohexanoyl-[acp] + CO2 + Acyl-carrier protein (R04952, EC 2.3.1.179). Catalysed by 3-oxoacyl-[acyl-carrier-protein] synthase II: fabF.
Step 6: 3-Oxohexanoyl-[acp] <=> (3R)-3-Hydroxyhexanoyl-[acyl-carrier protein]. (3R)-3-Hydroxyhexanoyl-[acyl-carrier protein] + NADP+ <=> 3-Oxohexanoyl-[acp] + NADPH + H+ (R04953, EC 1.1.1.100). Catalysed by 3-oxoacyl-[acyl-carrier protein] reductase: DNR44_001520, DNR44_005875, fabG, DNR44_010695, DNR44_011745, DNR44_016605.
Step 7: (3R)-3-Hydroxyhexanoyl-[acyl-carrier protein] <=> trans-Hex-2-enoyl-[acp]. (3R)-3-Hydroxyhexanoyl-[acyl-carrier protein] <=> trans-Hex-2-enoyl-[acp] + H2O (R04954, EC 4.2.1.59). Catalysed by 3-hydroxyacyl-[acyl-carrier-protein] dehydratase: fabZ.
Step 8: trans-Hex-2-enoyl-[acp] <=> Hexanoyl-[acp]. Hexanoyl-[acp] + NAD+ <=> trans-Hex-2-enoyl-[acp] + NADH + H+ (R04955, EC 1.3.1.9). Catalysed by enoyl-[acyl-carrier protein] reductase I: fabI. Alternatively: Hexanoyl-[acp] + NADP+ <=> trans-Hex-2-enoyl-[acp] + NADPH + H+ (R04956, EC 1.3.1.10, 1.3.1.104). Catalysed by enoyl-[acyl-carrier protein] reductase I: fabI; enoyl-[acyl-carrier protein] reductase III: fabL.
Step 9: Hexanoyl-[acp] + Malonyl-[acyl-carrier protein] => 3-Oxooctanoyl-[acp]. Hexanoyl-[acp] + Malonyl-[acyl-carrier protein] <=> 3-Oxooctanoyl-[acp] + CO2 + Acyl-carrier protein (R04957, EC 2.3.1.179). Catalysed by 3-oxoacyl-[acyl-carrier-protein] synthase II: fabF.
Step 10: 3-Oxooctanoyl-[acp] <=> (3R)-3-Hydroxyoctanoyl-[acyl-carrier protein]. (3R)-3-Hydroxyoctanoyl-[acyl-carrier protein] + NADP+ <=> 3-Oxooctanoyl-[acp] + NADPH + H+ (R04536, EC 1.1.1.100). Catalysed by 3-oxoacyl-[acyl-carrier protein] reductase: DNR44_001520, DNR44_005875, fabG, DNR44_010695, DNR44_011745, DNR44_016605.
Step 11: (3R)-3-Hydroxyoctanoyl-[acyl-carrier protein] <=> trans-Oct-2-enoyl-[acp]. (3R)-3-Hydroxyoctanoyl-[acyl-carrier protein] <=> trans-Oct-2-enoyl-[acp] + H2O (R04537, EC 4.2.1.59). Catalysed by 3-hydroxyacyl-[acyl-carrier-protein] dehydratase: fabZ.
Step 12: trans-Oct-2-enoyl-[acp] <=> Octanoyl-[acp]. Octanoyl-[acp] + NAD+ <=> trans-Oct-2-enoyl-[acp] + NADH + H+ (R04958, EC 1.3.1.9). Catalysed by enoyl-[acyl-carrier protein] reductase I: fabI. Alternatively: Octanoyl-[acp] + NADP+ <=> trans-Oct-2-enoyl-[acp] + NADPH + H+ (R04959, EC 1.3.1.10, 1.3.1.104). Catalysed by enoyl-[acyl-carrier protein] reductase I: fabI; enoyl-[acyl-carrier protein] reductase III: fabL.
Step 13: Octanoyl-[acp] + Malonyl-[acyl-carrier protein] => 3-Oxodecanoyl-[acp]. Octanoyl-[acp] + Malonyl-[acyl-carrier protein] <=> 3-Oxodecanoyl-[acp] + CO2 + Acyl-carrier protein (R04960, EC 2.3.1.179). Catalysed by 3-oxoacyl-[acyl-carrier-protein] synthase II: fabF.
Step 14: 3-Oxodecanoyl-[acp] <=> (3R)-3-Hydroxydecanoyl-[acyl-carrier protein]. (3R)-3-Hydroxydecanoyl-[acyl-carrier protein] + NADP+ <=> 3-Oxodecanoyl-[acp] + NADPH (R04534, EC 1.1.1.100). Catalysed by 3-oxoacyl-[acyl-carrier protein] reductase: DNR44_001520, DNR44_005875, fabG, DNR44_010695, DNR44_011745, DNR44_016605.
Step 15: (3R)-3-Hydroxydecanoyl-[acyl-carrier protein] <=> trans-Dec-2-enoyl-[acp]. (3R)-3-Hydroxydecanoyl-[acyl-carrier protein] <=> trans-Dec-2-enoyl-[acp] + H2O (R04535, EC 4.2.1.59). Catalysed by 3-hydroxyacyl-[acyl-carrier-protein] dehydratase: fabZ.
Step 16: trans-Dec-2-enoyl-[acp] <=> Decanoyl-[acp]. Decanoyl-[acp] + NAD+ <=> trans-Dec-2-enoyl-[acp] + NADH + H+ (R04961, EC 1.3.1.9). Catalysed by enoyl-[acyl-carrier protein] reductase I: fabI. Alternatively: Decanoyl-[acp] + NADP+ <=> trans-Dec-2-enoyl-[acp] + NADPH + H+ (R04962, EC 1.3.1.10, 1.3.1.104). Catalysed by enoyl-[acyl-carrier protein] reductase I: fabI; enoyl-[acyl-carrier protein] reductase III: fabL.
Step 17: Decanoyl-[acp] + Malonyl-[acyl-carrier protein] => 3-Oxododecanoyl-[acp]. Decanoyl-[acp] + Malonyl-[acyl-carrier protein] <=> 3-Oxododecanoyl-[acp] + CO2 + Acyl-carrier protein (R04963, EC 2.3.1.179). Catalysed by 3-oxoacyl-[acyl-carrier-protein] synthase II: fabF.
Step 18: 3-Oxododecanoyl-[acp] <=> (3R)-3-Hydroxydodecanoyl-[acyl-carrier protein]. (3R)-3-Hydroxydodecanoyl-[acyl-carrier protein] + NADP+ <=> 3-Oxododecanoyl-[acp] + NADPH + H+ (R04964, EC 1.1.1.100). Catalysed by 3-oxoacyl-[acyl-carrier protein] reductase: DNR44_001520, DNR44_005875, fabG, DNR44_010695, DNR44_011745, DNR44_016605.
Step 19: (3R)-3-Hydroxydodecanoyl-[acyl-carrier protein] <=> trans-Dodec-2-enoyl-[acp]. (3R)-3-Hydroxydodecanoyl-[acyl-carrier protein] <=> trans-Dodec-2-enoyl-[acp] + H2O (R04965, EC 4.2.1.59). Catalysed by 3-hydroxyacyl-[acyl-carrier-protein] dehydratase: fabZ.
Step 20: trans-Dodec-2-enoyl-[acp] <=> Dodecanoyl-[acyl-carrier protein]. Dodecanoyl-[acyl-carrier protein] + NAD+ <=> trans-Dodec-2-enoyl-[acp] + NADH + H+ (R04724, EC 1.3.1.9). Catalysed by enoyl-[acyl-carrier protein] reductase I: fabI. Alternatively: Dodecanoyl-[acyl-carrier protein] + NADP+ <=> trans-Dodec-2-enoyl-[acp] + NADPH + H+ (R04725, EC 1.3.1.10, 1.3.1.104). Catalysed by enoyl-[acyl-carrier protein] reductase I: fabI; enoyl-[acyl-carrier protein] reductase III: fabL.
Step 21: Dodecanoyl-[acyl-carrier protein] + Malonyl-[acyl-carrier protein] => 3-Oxotetradecanoyl-[acp]. Dodecanoyl-[acyl-carrier protein] + Malonyl-[acyl-carrier protein] <=> 3-Oxotetradecanoyl-[acp] + CO2 + Acyl-carrier protein (R04726, EC 2.3.1.179). Catalysed by 3-oxoacyl-[acyl-carrier-protein] synthase II: fabF.
Step 22: 3-Oxotetradecanoyl-[acp] <=> (3R)-3-Hydroxytetradecanoyl-[acyl-carrier protein]. (3R)-3-Hydroxytetradecanoyl-[acyl-carrier protein] + NADP+ <=> 3-Oxotetradecanoyl-[acp] + NADPH + H+ (R04566, EC 1.1.1.100). Catalysed by 3-oxoacyl-[acyl-carrier protein] reductase: DNR44_001520, DNR44_005875, fabG, DNR44_010695, DNR44_011745, DNR44_016605.
Step 23: (3R)-3-Hydroxytetradecanoyl-[acyl-carrier protein] <=> trans-Tetradec-2-enoyl-[acp]. (3R)-3-Hydroxytetradecanoyl-[acyl-carrier protein] <=> trans-Tetradec-2-enoyl-[acp] + H2O (R04568, EC 4.2.1.59). Catalysed by 3-hydroxyacyl-[acyl-carrier-protein] dehydratase: fabZ.
Step 24: trans-Tetradec-2-enoyl-[acp] <=> Tetradecanoyl-[acp]. Tetradecanoyl-[acp] + NAD+ <=> trans-Tetradec-2-enoyl-[acp] + NADH + H+ (R04966, EC 1.3.1.9). Catalysed by enoyl-[acyl-carrier protein] reductase I: fabI. Alternatively: Tetradecanoyl-[acp] + NADP+ <=> trans-Tetradec-2-enoyl-[acp] + NADPH + H+ (R04967, EC 1.3.1.10, 1.3.1.104). Catalysed by enoyl-[acyl-carrier protein] reductase I: fabI; enoyl-[acyl-carrier protein] reductase III: fabL.
Step 25: Tetradecanoyl-[acp] + Malonyl-[acyl-carrier protein] => 3-Oxohexadecanoyl-[acp]. Tetradecanoyl-[acp] + Malonyl-[acyl-carrier protein] <=> 3-Oxohexadecanoyl-[acp] + CO2 + Acyl-carrier protein (R04968, EC 2.3.1.179). Catalysed by 3-oxoacyl-[acyl-carrier-protein] synthase II: fabF.
Step 26: 3-Oxohexadecanoyl-[acp] <=> (3R)-3-Hydroxypalmitoyl-[acyl-carrier protein]. (3R)-3-Hydroxypalmitoyl-[acyl-carrier protein] + NADP+ <=> 3-Oxohexadecanoyl-[acp] + NADPH + H+ (R04543, EC 1.1.1.100). Catalysed by 3-oxoacyl-[acyl-carrier protein] reductase: DNR44_001520, DNR44_005875, fabG, DNR44_010695, DNR44_011745, DNR44_016605.
Step 27: (3R)-3-Hydroxypalmitoyl-[acyl-carrier protein] <=> trans-Hexadec-2-enoyl-[acp]. (3R)-3-Hydroxypalmitoyl-[acyl-carrier protein] <=> trans-Hexadec-2-enoyl-[acp] + H2O (R04544, EC 4.2.1.59). Catalysed by 3-hydroxyacyl-[acyl-carrier-protein] dehydratase: fabZ.
Step 28: trans-Hexadec-2-enoyl-[acp] <=> Hexadecanoyl-[acp]. Hexadecanoyl-[acp] + NAD+ <=> trans-Hexadec-2-enoyl-[acp] + NADH + H+ (R04969, EC 1.3.1.9). Catalysed by enoyl-[acyl-carrier protein] reductase I: fabI. Alternatively: Hexadecanoyl-[acp] + NADP+ <=> trans-Hexadec-2-enoyl-[acp] + NADPH + H+ (R04970, EC 1.3.1.10, 1.3.1.104). Catalysed by enoyl-[acyl-carrier protein] reductase I: fabI; enoyl-[acyl-carrier protein] reductase III: fabL.

[Reaction sequence 2 (genes listed for only part of it)]
Step 1: Acetyl-CoA <=> Malonyl-CoA. ATP + Acetyl-CoA + HCO3- <=> ADP + Orthophosphate + Malonyl-CoA (R00742, EC 6.4.1.2). Catalysed by acetyl-CoA carboxylase, biotin carboxylase subunit: DNR44_009750, accC (DNR44_012810); acetyl-CoA carboxylase carboxyl transferase subunit alpha: accA (DNR44_014115); acetyl-CoA carboxylase carboxyl transferase subunit beta: DNR44_014120; acetyl-CoA carboxylase biotin carboxyl carrier protein: accB (DNR44_012815).
Step 2: Malonyl-CoA => Malonyl-[acyl-carrier protein]. Malonyl-CoA + Acyl-carrier protein <=> CoA + Malonyl-[acyl-carrier protein] (R01626, EC 2.3.1.39). Catalysed by [acyl-carrier-protein] S-malonyltransferase: fabD (DNR44_010410).
Step 3: From the substrate of step 1: Acetyl-CoA => Acetyl-[acyl-carrier protein]. Reaction R01624.
Step 4: Acetyl-[acyl-carrier protein] + Malonyl-[acyl-carrier protein] => Acetoacetyl-[acp]. Reaction R04355 (fabF), as in step 1 of reaction sequence 1.
- Alternative to steps 3-4: Acetyl-CoA + Malonyl-[acyl-carrier protein] => Acetoacetyl-[acp]. Acetyl-CoA + Malonyl-[acyl-carrier protein] <=> Acetoacetyl-[acp] + CoA + CO2 (R10707, EC 2.3.1.180). Catalysed by 3-oxoacyl-[acyl-carrier-protein] synthase III: fabH (DNR44_009075).

[Further reactions]
- Hexadecanoic acid => Palmitoyl-CoA. ATP + Hexadecanoic acid + CoA <=> AMP + Palmitoyl-CoA + Diphosphate (R01280, EC 6.2.1.3). Catalysed by long-chain-fatty-acid---CoA ligase: DNR44_013895, DNR44_015270.
- Acyl-[acyl-carrier protein] + Malonyl-[acyl-carrier protein] => 3-Oxoacyl-[acyl-carrier protein]. Acyl-[acyl-carrier protein] + Malonyl-[acyl-carrier protein] <=> 3-Oxoacyl-[acyl-carrier protein] + CO2 + Acyl-carrier protein (R02768, EC 2.3.1.179). Catalysed by 3-oxoacyl-[acyl-carrier-protein] synthase II: fabF.
- 3-Oxoacyl-[acyl-carrier protein] <=> (3R)-3-Hydroxyacyl-[acyl-carrier protein]. (3R)-3-Hydroxyacyl-[acyl-carrier protein] + NADP+ <=> 3-Oxoacyl-[acyl-carrier protein] + NADPH + H+ (R02767, EC 1.1.1.100). Catalysed by 3-oxoacyl-[acyl-carrier protein] reductase: DNR44_001520, DNR44_005875, fabG, DNR44_010695, DNR44_011745, DNR44_016605.
- (3R)-3-Hydroxyacyl-[acyl-carrier protein] <=> trans-2,3-Dehydroacyl-[acyl-carrier protein]. (3R)-3-Hydroxyacyl-[acyl-carrier protein] <=> trans-2,3-Dehydroacyl-[acyl-carrier protein] + H2O (R10208, EC 4.2.1.59). Catalysed by 3-hydroxyacyl-[acyl-carrier-protein] dehydratase: fabZ.
- trans-2,3-Dehydroacyl-[acyl-carrier protein] <=> Acyl-[acyl-carrier protein]. Acyl-[acyl-carrier protein] + NAD+ <=> trans-2,3-Dehydroacyl-[acyl-carrier protein] + NADH + H+ (R01403, EC 1.3.1.9). Catalysed by enoyl-[acyl-carrier protein] reductase I: fabI.
- trans-2,3-Dehydroacyl-[acyl-carrier protein] <=> Acyl-[acyl-carrier protein]. Acyl-[acyl-carrier protein] + NADP+ <=> trans-2,3-Dehydroacyl-[acyl-carrier protein] + NADPH + H+ (R01404, EC 1.3.1.10, 1.3.1.104). Catalysed by enoyl-[acyl-carrier protein] reductase I: fabI; enoyl-[acyl-carrier protein] reductase III: fabL.
- Hexadecanoyl-[acp] + Malonyl-[acyl-carrier protein] => 3-Oxostearoyl-[acp]. Hexadecanoyl-[acp] + Malonyl-[acyl-carrier protein] <=> 3-Oxostearoyl-[acp] + Acyl-carrier protein + CO2 (R07762, EC 2.3.1.179). Catalysed by 3-oxoacyl-[acyl-carrier-protein] synthase II: fabF.
- 3-Oxostearoyl-[acp] <=> (3R)-3-Hydroxyoctadecanoyl-[acyl-carrier protein]. 3-Oxostearoyl-[acp] + NADPH + H+ <=> (3R)-3-Hydroxyoctadecanoyl-[acyl-carrier protein] + NADP+ (R07763, EC 1.1.1.100). Catalysed by 3-oxoacyl-[acyl-carrier protein] reductase: DNR44_001520, DNR44_005875, fabG, DNR44_010695, DNR44_011745, DNR44_016605.
- (3R)-3-Hydroxyoctadecanoyl-[acyl-carrier protein] <=> (2E)-Octadecenoyl-[acp]. (3R)-3-Hydroxyoctadecanoyl-[acyl-carrier protein] <=> (2E)-Octadecenoyl-[acp] + H2O (R07764, EC 2.3.1.-, 4.2.1.-). Catalysed by 3-hydroxyacyl-[acyl-carrier-protein] dehydratase: fabZ.
- (2E)-Octadecenoyl-[acp] <=> Octadecanoyl-[acyl-carrier protein]. (2E)-Octadecenoyl-[acp] + NADH + H+ <=> Octadecanoyl-[acyl-carrier protein] + NAD+ (R07765, EC 1.3.1.9). Catalysed by enoyl-[acyl-carrier protein] reductase I: fabI.
- Long-chain fatty acid => Long-chain acyl-CoA. ATP + Long-chain fatty acid + CoA <=> AMP + Diphosphate + Long-chain acyl-CoA (R00390, EC 6.2.1.3). Catalysed by long-chain-fatty-acid---CoA ligase: DNR44_013895, DNR44_015270.

The pathway described above: Fatty acid biosynthesis - Planococcus halotolerans
KEGG pathway play00061
Class: Metabolism > Lipid metabolism

[Modules complete in this genome]
- beta-Oxidation, acyl-CoA synthesis (M00086)
- Fatty acid biosynthesis, initiation (M00082)
- Fatty acid biosynthesis, elongation (M00083)
